Cellular respiration > oxidative phosphorylation > NADH dehydrogenase complex > non-core components
Cyanidioschyzon merolae, MapMan bin assignment (Mercator4 X4, Ensembl Plants 39)

Identifier: 2.4.1.4
Parent bin: Cellular respiration > oxidative phosphorylation > NADH dehydrogenase complex
Child terms with annotated genes: Cellular respiration > oxidative phosphorylation > NADH dehydrogenase complex > non-core components > alpha subcomplex (8); Cellular respiration > oxidative phosphorylation > NADH dehydrogenase complex > non-core components > beta subcomplex (2); Cellular respiration > oxidative phosphorylation > NADH dehydrogenase complex > non-core components > NduFS4 component (1); Cellular respiration > oxidative phosphorylation > NADH dehydrogenase complex > non-core components > NduFS5 component (1); Cellular respiration > oxidative phosphorylation > NADH dehydrogenase complex > non-core components > NduFS6 component (1); Cellular respiration > oxidative phosphorylation > NADH dehydrogenase complex > non-core components > carbonic anhydrase component (1)

Cellular respiration > oxidative phosphorylation > NADH dehydrogenase complex > non-core components > alpha subcomplex (8):
- CMC091C
- CMT198C
- CYME_CMA090C (NADH dehydrogenase I alpha subcomplex 8)
- CYME_CMI118C (similar to cell death-regulatory protein GRIM19)
- CYME_CMI200C (NADH dehydrogenase I alpha subcomplex 2)
- CYME_CMI262C (NADH dehydrogenase I alpha subcomplex 6)
- CYME_CMM267C (NADH dehydrogenase I alpha subcomplex 9, mitochondrial precursor)
- CYME_CMR083C (similar to NADH:ubiquinone oxidoreductase b17.2 subunit)

Cellular respiration > oxidative phosphorylation > NADH dehydrogenase complex > non-core components > beta subcomplex (2):
- CYME_CMC099C (NADH dehydrogenase I beta subcomplex 7)
- CYME_CMM030C (NADH dehydrogenase I beta subcomplex 9)

Cellular respiration > oxidative phosphorylation > NADH dehydrogenase complex > non-core components > NduFS4 component (1):
CYME_CMO080C

Cellular respiration > oxidative phosphorylation > NADH dehydrogenase complex > non-core components > NduFS5 component (1):
- CYME_CMJ245C (hypothetical protein)

Cellular respiration > oxidative phosphorylation > NADH dehydrogenase complex > non-core components > NduFS6 component (1):
CYME_CMN320C

Cellular respiration > oxidative phosphorylation > NADH dehydrogenase complex > non-core components > carbonic anhydrase component (1):
- CMM052C
